Pathway: Base excision repair - Drosophila arizonae
KEGG pathway daz03410
Organism: Drosophila arizonae (Eukaryotes > Animals > Insects > Diptera)
Derived from the reference map by orthology, which does not show that the pathway is active here.
Class: Genetic Information Processing > Replication and repair

Genes
Ogg1 (108619335): N-glycosylase/DNA lyase [K03660; EC 3.2.2.-, 4.2.99.18]
Nthl1 (108611690): endonuclease III-like protein 1 [K10773; EC 3.2.2.-, 4.2.99.18]
Smug (108608981): single-strand selective monofunctional uracil DNA glycosylase [K10800; EC 3.2.2.-]
Tdg (108617810): uncharacterized protein LOC108617810 isoform X1 [K20813; EC 3.2.2.29]
Rrp1 (108610782): recombination repair protein 1 isoform X1 [K10771; EC 3.1.11.2]
PNKP (108608933): uncharacterized protein F21D5.5 [K08073; EC 3.1.3.32, 2.7.1.78]
gkt (108610069): probable tyrosyl-DNA phosphodiesterase [K10862; EC 3.1.4.-]
Dsp1 (108619196): high mobility group protein DSP1 isoform X1 [K10802]
Parp1 (108620925): poly [ADP-ribose] polymerase [K24070; EC 2.4.2.30]
Parg (108620177): poly(ADP-ribose) glycohydrolase [K07759; EC 3.2.1.143]
108608649: aprataxin-like protein [K10863; EC 3.6.1.70, 3.6.1.71, 3.6.1.72]
108614288: aprataxin-like protein [K10863; EC 3.6.1.70, 3.6.1.71, 3.6.1.72]
108614368: aprataxin-like protein [K10863; EC 3.6.1.70, 3.6.1.71, 3.6.1.72]
XRCC1 (108618700): DNA repair protein XRCC1 [K10803]
PolG1 (108611846): DNA polymerase subunit gamma-1, mitochondrial [K02332; EC 2.7.7.7]
PolG2 (108609508): DNA polymerase subunit gamma-2, mitochondrial [K02333]
DNAlig3 (108608590): DNA ligase 3 [K10776; EC 6.5.1.1]
PolD2 (108613039): DNA polymerase delta small subunit [K02328]
PolD3 (108611692): trans-Golgi network integral membrane protein 2 [K03504]
PolE1 (108621280): DNA polymerase epsilon catalytic subunit A [K02324; EC 2.7.7.7]
PolE2 (108614400): DNA polymerase epsilon subunit 2 [K02325; EC 2.7.7.7]
Chrac-14 (108609786): DNA polymerase epsilon subunit 3 [K02326; EC 2.7.7.7]
PolE4 (108617471): DNA polymerase epsilon subunit 4 [K03506; EC 2.7.7.7]
PCNA2 (108609717): proliferating cell nuclear antigen [K04802]
PCNA (108616690): proliferating cell nuclear antigen [K04802]
Gnf1 (108620931): replication factor C subunit 1 [K10754]
RfC4 (108612529): replication factor C subunit 2 [K10755]
RfC3 (108611376): replication factor C subunit 5 [K10756]
RfC38 (108611671): replication factor C subunit 3 [K10756]
Fen1 (108616887): flap endonuclease 1 [K04799; EC 3.1.-.-]
